Organism: Actinoplanes philippinensis. Proteins placed by automatic annotation (unreviewed entries).

Sub-pathway: AMP from ADP
Step 1 of 1: adenylate kinase (EC 2.7.4.3). Genes: adk (SAMN05421541_110279, A0A1I2IQC5), adk (SAMN05421541_12561, A0A1I2M028)
  AMP + ATP = 2 ADP [RHEA:12973]

Sub-pathway: AMP from adenine
Step 1 of 1: adenine phosphoribosyltransferase (EC 2.4.2.7). Genes: apt (SAMN05421541_105101, A0A1I2F543)
  AMP + diphosphate = 5-phospho-alpha-D-ribose 1-diphosphate + adenine [RHEA:16609]

Pathway: AMP biosynthesis via salvage pathway (purine metabolism) in Actinoplanes philippinensis.
